Organism: Chenopodium quinoa
Source: MapMan bin assignment (PLAZA 5.0)

Genes assigned to this bin (3):
- AUR62012124
- LOC110722316 (transcription factor PCL1-like)
- LOC110710521 (transcription factor MYBC1-like)

MapMan bin: Multi-process regulation > circadian clock system > evening element regulation > Evening Complex (EC) > component LUX
Identifier: 27.1.6.3.1
Parent bin: Multi-process regulation > circadian clock system > evening element regulation > Evening Complex (EC)
